A KEGG organism pathway
Organism: Collinsella aerofaciens (Prokaryotes > Bacteria > Actinomycetota > Collinsella)
Genes are placed on KEGG's reference pathway by orthology. The organism may not use every step.

## Reactions
  Chloroacetaldehyde => Chloroacetic acid. Chloroacetaldehyde + NAD+ + H2O <=> Chloroacetic acid + NADH + H+ (R05286, EC 1.2.1.3). Catalysed by aldehyde dehydrogenase (NAD+): CSV91_00490.
  trans-3-Chloro-2-propene-1-ol => trans-3-Chloroallyl aldehyde. trans-3-Chloro-2-propene-1-ol + NAD+ <=> trans-3-Chloroallyl aldehyde + NADH + H+ (R05233, EC 1.1.1.1). Catalysed by acetaldehyde dehydrogenase / alcohol dehydrogenase: CSV91_03400.
  trans-3-Chloroallyl aldehyde => trans-3-Chloroacrylic acid. trans-3-Chloroallyl aldehyde + H2O <=> trans-3-Chloroacrylic acid + 2 H+ (R05237, EC 1.2.1.3). Catalysed by aldehyde dehydrogenase (NAD+): CSV91_00490.
  cis-3-Chloro-2-propene-1-ol => cis-3-Chloroallyl aldehyde. cis-3-Chloro-2-propene-1-ol + NAD+ <=> cis-3-Chloroallyl aldehyde + NADH + H+ (R05234, EC 1.1.1.1). Catalysed by acetaldehyde dehydrogenase / alcohol dehydrogenase: CSV91_03400.
  cis-3-Chloroallyl aldehyde => cis-3-Chloroacrylic acid. cis-3-Chloroallyl aldehyde + H2O <=> cis-3-Chloroacrylic acid + 2 H+ (R05238, EC 1.2.1.3). Catalysed by aldehyde dehydrogenase (NAD+): CSV91_00490.

This pathway is Chloroalkane and chloroalkene degradation - Collinsella aerofaciens.
KEGG pathway caer00625
Class: Metabolism > Xenobiotics biodegradation and metabolism
